Pyridoxal phosphate biosynthesis in Candidatus Roizmanbacteria bacterium

Genome GCA_016700135.1 (Other_Bacteria); 1 of 8 orthologous groups present.

- PdxB, 4-phosphoerythronate dehydrogenase (COG1052; EC 1.1.1.290): IPM65_01165 (QQS44198.1, 279 aa), IPM65_04265 (QQS43346.1, 306 aa)
  4-phospho-D-erythronate + NAD(+) = (R)-3-hydroxy-2-oxo-4-phosphooxybutanoate + NADH + H(+)
Not found in this genome: dxs (COG1154), pdxA (COG1995), pdxJ (COG0854), pdxK (COG2240), pdxH (COG0259), SNZ1 (COG0214), SNZ2 (COG0311)
